EMBL GEMs Sphingobium phenoxybenzoativorans SC 3: genome-scale metabolic model of Sphingobium phenoxybenzoativorans SC 3
Built automatically with CarveMe from the RefSeq genome (Machado et al. 2018, PMID 30192979).

The model has 1685 reactions, 1225 metabolites and 790 genes. Metabolites by compartment: cytosol 870, periplasm 201, extracellular space 154.
The model file names no subsystems; reactions are grouped by the subsystem or pathway that their identifiers have in BiGG, VMH, KEGG or MetaCyc, so a group may be only a fragment of its pathway.

Subsystems (reactions, genes):
- Glycerophospholipid metabolism: 163, 18
- Exchange and demand reactions: 155, 0
- Cofactor and Prosthetic Group Biosynthesis: 131, 99
- Transport, Inner Membrane: 125, 40
- Cell Envelope Biosynthesis: 124, 47
- Alternate Carbon Metabolism: 83, 78
- Nucleotide Salvage Pathway: 83, 46
- Transport, Outer Membrane Porin: 70, 3
- Membrane Lipid Metabolism: 51, 36
- Transport: 47, 23
- Transport, extracellular: 36, 16
- Inorganic Ion Transport and Metabolism: 36, 29
- Arginine and proline metabolism: 29, 27
- Transport, Outer Membrane: 27, 10
- Oxidative Phosphorylation: 26, 29
- Murein Recycling: 25, 20
- Aromatic Compounds Degradation, Toluene Pathway: 24, 9
- Glycolysis / Gluconeogenesis: 23, 29
- Purine and Pyrimidine Biosynthesis: 21, 19
- Valine, leucine, and isoleucine metabolism: 20, 20
- Tyrosine, Tryptophan, and Phenylalanine Metabolism: 20, 23
- Lysine metabolism: 16, 9
- Histidine metabolism: 15, 19
- Reactions with no subsystem: 15, 12
- PHAs Metabolism: 14, 1
- Cysteine Metabolism: 13, 23
- Methionine Metabolism: 13, 16
- Threonine and Lysine Metabolism: 13, 19
- Pyruvate metabolism: 12, 16
- Pentose phosphate pathway: 12, 11
- Murein Biosynthesis: 12, 8
- Amino acids and related molecules: 11, 7
- Citric Acid Cycle: 10, 13
- Glycine and Serine Metabolism: 9, 11
- Folate Metabolism: 9, 9
- Carbohydrates and related molecules: 8, 4
- Tyrosine metabolism: 7, 7
- Aromatic Compounds Degradation, B Ketoadipate pathway: 7, 10
- Anaplerotic Reactions: 7, 9
- 4 hydroxyphenylacetate catabolism: 6, 6
- Aromatic Compound degradation: 6, 6
- Alanine and Aspartate Metabolism: 6, 7
- Nitrogen metabolism: 6, 7
- Lipids: 5, 4
- Vitamins and Cofactor Biosynthesis: 5, 3
- Methylglyoxal Metabolism: 5, 7
- Amino Acid Metabolism: 4, 5
- Sulfur metabolism: 4, 4
- Valine, leucine and isoleucine degradation: 4, 2
- Fatty acid activation: 4, 5
- Central Metabolism: 4, 9
- Putative Transporters: 4, 1
- Glutamate metabolism: 4, 5
- NAD Metabolism: 4, 3
- Fatty Acid Degradation: 3, 7
- Butanoate metabolism: 3, 4
- TCA cycle: 3, 2
- Starch and sucrose metabolism: 3, 3
- Other Amino Acid Metabolism: 3, 5
- Membrane bioenergetics: 3, 1
- Polyprenyl Metabolism: 3, 2
- Phosphate and sulfur: 3, 1
- Glycine, serine, alanine, and threonine metabolism: 3, 3
- Nucleotides and nucleic acids: 3, 4
- Propanoate metabolism: 2, 1
- Nucleotide Metabolism: 2, 2
- Nucleotides: 2, 3
- Glycerolipid metabolism: 2, 3
- Redox Metabolism: 2, 4
- Cellulose Metabolism: 2, 1
- Riboflavin metabolism: 2, 4
- Respiratory chain: 2, 2
- Galactose metabolism: 2, 0
- Glutathione metabolism: 2, 3
- Fructose and mannose metabolism: 2, 1
- Biomass and maintenance functions: 2, 2
- Respiration: 2, 2
- Benzoate degradation: 1, 3
- Urea cycle and metabolism of amino groups: 1, 1
- Vitamins & Cofactor Biosynthesis: 1, 1
- Pyruvate Met: 1, 1
- Coenzymes and prosthetic groups: 1, 1
- Purine metabolism (De novo): 1, 2
- IMP Biosynthesis: 1, 2
- Stickland Reaction: 1, 1
- Glycine, serine and threonine metabolism: 1, 3
- Alternate Carbon and Nitrogen source, Amines and Polyamines Metabolism: 1, 2
- Pyrimidine metabolism: 1, 1
- UTP/CTP de novo Synthesis: 1, 1
- Phenylacetyl-CoA pathway: 1, 4
- Methane metabolism: 1, 2
- Energy Metabolism: 1, 0
- Photosynthesis: 1, 0
- Membrane Metabolism: 1, 0
- Glyoxylate and dicarboxylate metabolism: 1, 2
- Calvin cycle/Pentose phosphate pathway: 1, 1
- Inositol phosphate metabolism: 1, 1
- 1 2 Propanediol Catabolism: 1, 1
- Inositol Metabolism: 1, 1
- Other: 1, 0
- Aromatic Acid Breakdown: 1, 0
- Phenylalanine metabolism: 1, 5
- Vitamin B6 metabolism: 1, 2
- Pyridoxine Metabolism: 1, 1
- Raffinose Metabolism: 1, 1
- Secondary transporters: 1, 1
- Glycogen and sucrose metabolism: 1, 1
- Oxidoreduction of electron transfer metabolites: 1, 1
- SUC transport: 1, 0
- Cofactor and Prosthetic Group Metabolism: 1, 4
- Thiamine metabolism: 1, 0
- Tryptophan metabolism: 1, 1
- Aminosugar metabolism: 1, 1

Biomass reaction Biomass reaction: 0.000215957 10-Formyltetrahydrofolate + 0.497466 L-Alanine + 0.000215957 S-Adenosyl-L-methionine + 0.286451 L-Arginine + 0.233442 L-Asparagine + 0.233442 L-Aspartate + 52.4155 ATP + 0.00504062 Calcium + 0.00504062 Chloride + 0.000557809 Coenzyme A + 9.68419e-05 Co2+ + 0.129292 CTP + 0.000686609 Cu2+ + 0.0886878 L-Cysteine + 0.0253397 DATP + 0.0261638 DCTP + 0.0261638 DGTP + 0.0253397 DTTP + 0.000215957 Flavin adenine dinucleotide oxidized + 0.00650293 Fe2+ + 0.00756142 Fe3+ + 0.254849 L-Glutamine + 0.254849 L-Glutamate + 0.59329 Glycine + 0.208303 GTP + 47.0666 H2O + 0.0917461 L-Histidine + 0.281354 L-Isoleucine + 0.189029 Potassium + 0.436303 L-Leucine + 0.332324 L-Lysine + 0.148832 L-Methionine + 0.00840103 Magnesium + 0.000215957 5,10-Methylenetetrahydrofolate + 0.000669178 Mn2+ + 9.68419e-05 Menaquinol 8 + 0.00177318 Nicotinamide adenine dinucleotide + 0.000432883 Nicotinamide adenine dinucleotide phosphate + 0.179414 L-Phenylalanine + 0.214074 L-Proline + 0.000215957 Pyridoxal 5'-phosphate + 0.000215957 Riboflavin + 0.208977 L-Serine + 0.004201 Sulfate + 0.000215957 5,6,7,8-Tetrahydrofolate + 0.000215957 Thiamine diphosphate + 0.245675 L-Threonine + 0.0550478 L-Tryptophan + 0.133541 L-Tyrosine + 0.0968419 Undecaprenyl-diphospho-N-acetylmuramoyl-(N-acetylglucosamine)-L-ala-D-glu-meso-2,6-diaminopimeloyl-D-ala-D-ala + 0.139553 UTP + 0.409798 L-Valine + 0.000330231 Zinc => 52.2462 ADP + 52.2462 H+ + 52.242 Phosphate + 0.749462 Diphosphate